Organism: Avicennia marina
Source: MapMan bin assignment (PLAZA 5.0)

Genes assigned to this bin (2):
- MSTRG.21509
- MSTRG.18293

MapMan bin: Chromatin organisation > post-translational histone modification > PRC1 bifunctional histone ubiquitination and methylation reader complex > core components > modification writer component BMI1
Identifier: 12.3.6.1.1
Parent bin: Chromatin organisation > post-translational histone modification > PRC1 bifunctional histone ubiquitination and methylation reader complex > core components
